# Carbon fixation pathways in prokaryotes - Planococcus dechangensis
KEGG pathway pdec00720
Organism: Planococcus dechangensis (Prokaryotes > Bacteria > Bacilli > Planococcus)
The steps and any description are KEGG's general ones. This genome's genes are matched to them by orthology.
Class: Metabolism > Energy metabolism

Reductive citrate cycle (Arnon-Buchanan cycle) (module M00173, partly present):
1. Acetyl-CoA => Pyruvate. Reaction R01196 or R10866. No gene is listed for this step.
2. Pyruvate => Phosphoenolpyruvate. Reaction R00199 or R00206. No gene is listed for this step.
3. Phosphoenolpyruvate => Oxaloacetate. Reaction R00345. No gene is listed for this step.
- Alternative to steps 2-3: Pyruvate => Oxaloacetate. ATP + Pyruvate + HCO3- <=> ADP + Orthophosphate + Oxaloacetate (R00344, EC 6.4.1.1). Catalysed by pyruvate carboxylase: pyc (H1Q58_10525).
4. Oxaloacetate => (S)-Malate. (S)-Malate + NAD+ <=> Oxaloacetate + NADH + H+ (R00342, EC 1.1.1.37). Catalysed by malate dehydrogenase: mdh (H1Q58_06600).
5. (S)-Malate <=> Fumarate. (S)-Malate <=> Fumarate + H2O (R01082, EC 4.2.1.2). Catalysed by fumarate hydratase, class II: fumC (H1Q58_02130).
6. Fumarate <=> Succinate. Quinone + Succinate <=> Hydroquinone + Fumarate (R02164, EC 1.3.5.1). Catalysed by succinate dehydrogenase flavoprotein subunit: sdhA (H1Q58_06820); succinate dehydrogenase iron-sulfur subunit: sdhB (H1Q58_06825); succinate dehydrogenase cytochrome b subunit: H1Q58_06815.
7. Succinate => Succinyl-CoA. ATP + Succinate + CoA <=> ADP + Orthophosphate + Succinyl-CoA (R00405, EC 6.2.1.5). Catalysed by succinyl-CoA synthetase alpha subunit: sucD (H1Q58_10015); succinyl-CoA synthetase beta subunit: sucC (H1Q58_10020).
8. Succinyl-CoA => 2-Oxoglutarate. Reaction R01197. No gene is listed for this step.
9. 2-Oxoglutarate => Isocitrate. Isocitrate + NADP+ <=> 2-Oxoglutarate + CO2 + NADPH + H+ (R00267, EC 1.1.1.42). Catalysed by isocitrate dehydrogenase: icd (H1Q58_06595).
10. Isocitrate => cis-Aconitate. Isocitrate <=> cis-Aconitate + H2O (R01900, EC 4.2.1.3). Catalysed by aconitate hydratase: acnA (H1Q58_08525).
11. cis-Aconitate => Citrate. Citrate <=> cis-Aconitate + H2O (R01325, EC 4.2.1.3). Catalysed by aconitate hydratase: acnA.
12. Citrate => (3S)-Citryl-CoA. Reaction R01322. No gene is listed for this step.
13. (3S)-Citryl-CoA => Oxaloacetate + Acetyl-CoA. Reaction R00354. No gene is listed for this step.

Further reactions:
- Acetyl-CoA => Malonyl-CoA. ATP + Acetyl-CoA + HCO3- <=> ADP + Orthophosphate + Malonyl-CoA (R00742, EC 6.4.1.2). Catalysed by acetyl-CoA carboxylase, biotin carboxylase subunit: accC (H1Q58_07695), H1Q58_10410; acetyl-CoA carboxylase carboxyl transferase subunit alpha: H1Q58_06570; acetyl-CoA carboxylase carboxyl transferase subunit beta: H1Q58_06565; acetyl-CoA carboxylase biotin carboxyl carrier protein: accB (H1Q58_07690), H1Q58_10405.
- (S)-Methylmalonyl-CoA => (R)-Methylmalonyl-CoA. (R)-Methylmalonyl-CoA <=> (S)-Methylmalonyl-CoA (R02765, EC 5.1.99.1). Catalysed by methylmalonyl-CoA/ethylmalonyl-CoA epimerase: mce (H1Q58_07835).
- (R)-Methylmalonyl-CoA <=> Succinyl-CoA (R00833, EC 5.4.99.2). Catalysed by methylmalonyl-CoA mutase: H1Q58_07805, scpA (H1Q58_07810).
- Acetoacetyl-CoA => Acetyl-CoA. 2 Acetyl-CoA <=> CoA + Acetoacetyl-CoA (R00238, EC 2.3.1.9). Catalysed by acetyl-CoA C-acetyltransferase: H1Q58_09595, H1Q58_13270.
- Formate + Tetrahydrofolate => 10-Formyltetrahydrofolate. Tetrahydrofolate + Formate + ATP <=> ADP + Orthophosphate + 10-Formyltetrahydrofolate (R00943, EC 6.3.4.3). Catalysed by formate--tetrahydrofolate ligase: H1Q58_01630.
- 10-Formyltetrahydrofolate => 5,10-Methenyltetrahydrofolate. 5,10-Methenyltetrahydrofolate + H2O <=> 10-Formyltetrahydrofolate + H+ (R01655, EC 3.5.4.9). Catalysed by methylenetetrahydrofolate dehydrogenase (NADP+) / methenyltetrahydrofolate cyclohydrolase: folD (H1Q58_07710).
- 5,10-Methenyltetrahydrofolate => 5,10-Methylenetetrahydrofolate. 5,10-Methylenetetrahydrofolate + NADP+ <=> 5,10-Methenyltetrahydrofolate + NADPH (R01220, EC 1.5.1.5). Catalysed by methylenetetrahydrofolate dehydrogenase (NADP+) / methenyltetrahydrofolate cyclohydrolase: folD.
- Acetate => Acetyl-CoA. ATP + Acetate + CoA <=> AMP + Diphosphate + Acetyl-CoA (R00235, EC 6.2.1.1). Catalysed by acetyl-CoA synthetase: acsA (H1Q58_06400), H1Q58_06460, H1Q58_13705.
